Bombilactobacillus thymidiniphilus SG4_A1
=========================================

Carbohydrate-active enzymes of this genome, by CAZy family (locus or protein name [GenBank protein]).
Taxonomy ID: 2923363
Lineage: cellular organisms; Bacteria; Bacillati; Bacillota; Bacilli; Lactobacillales; Lactobacillaceae; Bombilactobacillus
Glycoside Hydrolases (GH) in 16 proteins; GlycosylTransferases (GT) in 18 proteins; Polysaccharide Lyases (PL) in 1 proteins; Carbohydrate Esterases (CE) in 1 proteins; Carbohydrate-Binding Modules (CBM) in 2 proteins

GH1
  MOO47_03620 [UQS84249.1]
  MOO47_03285 [UQS84188.1]
  MOO47_04730 [UQS83095.1]
GH3
  MOO47_06380 [UQS83397.1]
GH13
  MOO47_02780 [UQS84095.1]
GH25
  MOO47_05565 [UQS83244.1]
GH32
  MOO47_04420 [UQS83034.1]
  MOO47_04430 [UQS83036.1]
GH36
  MOO47_04710 [UQS83091.1]
GH39
  MOO47_00210 [UQS83662.1]
GH43
  MOO47_04780 [UQS83105.1]
  MOO47_04795 [UQS83108.1]
GH73
  MOO47_05480 [UQS83228.1]
  MOO47_01305 [UQS83866.1]
GH78
  MOO47_06385 [UQS83398.1]
GH170
  MOO47_01250 [UQS83858.1]
GT2
  MOO47_06545 [UQS83427.1]
  MOO47_05805 [UQS83291.1]
  MOO47_04440 (fragment) [UQS83038.1]
GT4
  MOO47_05820 [UQS83294.1]
  MOO47_05455 [UQS83224.1]
  MOO47_02620 [UQS84066.1]
  MOO47_02615 [UQS84065.1]
  MOO47_05315 [UQS83207.1]
GT8
  MOO47_04820 [UQS83113.1]
  MOO47_04805 (fragment) [UQS83110.1]
GT26
  MOO47_05450 [UQS83223.1]
GT28
  MOO47_00890 (MurG) [UQS83792.1]
GT51
  MOO47_07315 [UQS83568.1]
  MOO47_03960 [UQS84313.1]
  MOO47_01435 [UQS83881.1]
  MOO47_06060 [UQS84370.1]
GT119
  MOO47_00730 [UQS83761.1]
  MOO47_01125 [UQS83835.1]
PL1
  MOO47_02355 [UQS84045.1]
CE9
  MOO47_03110 (NagA) [UQS84156.1]
CBM50
  MOO47_00525 [UQS83720.1]
  MOO47_03810 [UQS84285.1]